Oxidative phosphorylation in Erythrobacter sanguineus

Class: Energy metabolism. Proteins placed by automatic annotation (unreviewed entries).

Member: cytochrome-c oxidase (EC 7.1.1.9). Genes: SAMN02745193_00190 (A0A1M7RQC2), SAMN02745193_01468 (A0A1M7SDL5)
  4 Fe(II)-[cytochrome c] + O2 + 8 H(+)(in) = 4 Fe(III)-[cytochrome c] + 2 H2O + 4 H(+)(out) [RHEA:11436]
Other members. Genes: SAMN02745193_01465 (A0A1M7SCV7)
